N-acetylmuramate degradation in Cohnella herbarum

Class: Amino-sugar metabolism. Proteins placed by automatic annotation (unreviewed entries).

Member: N-acetylmuramic acid 6-phosphate etherase (EC 4.2.1.126). Genes: murQ (HH215_34325, A0A7Z2ZR82)
  N-acetyl-D-muramate 6-phosphate + H2O = N-acetyl-D-glucosamine 6-phosphate + (R)-lactate [RHEA:26410]
